EMBL GEMs Pseudacidovorax intermedius NS331: Riboflavin metabolism
Organism: Pseudacidovorax intermedius NS331
3 reactions and 4 genes.
The model file names no subsystems; reactions are grouped by the subsystem or pathway that their identifiers have in BiGG, VMH, KEGG or MetaCyc, so a group may be only a fragment of its pathway.

1. ACP1 FMN, EC 3.1.3.2
   FMN + H2O → Phosphate + Riboflavin  (cytosol)
   Genes: WP_058642724.1

2. GTP cyclohydrolase II
   GTP + 3 H2O → Formate + 2 H+ + Diphosphate + 2 5 Diamino 6 hydroxy 4 5 phosphoribosylamino pyrimidine  (cytosol)
   Genes: WP_058640632.1 or WP_082702241.1

3. Diaminohydroxyphosphoribosylaminopyrimidine deaminase
   H+ + H2O + 2 5 Diamino 6 hydroxy 4 5 phosphoribosylamino pyrimidine → 5-Amino-6-(5'-phosphoribosylamino)uracil + Ammonium  (cytosol)
   Genes: WP_058640634.1

Genes: WP_058642724.1, WP_058640634.1, WP_058640632.1, WP_082702241.1